Organism: Phyllostachys edulis

Inferred computationally, by protein orthology, from the curated rice pathway; names of forms and residue numbers follow that pathway's proteins.

Steps:

Step 1. a folylpolyglutamate(n)+L-glutamate+ATP->a folylpolyglutamate(n+1)+phosphate+ADP
Reaction: a folylpolyglutamate(n) + L-Glu + ATP => a folylpolyglutamate(n+1) + Pi + ADP
Location: cytosol
Enzyme or catalyst: Tetrahydrofolate synthase., tetrahydrofolylpolyglutamate synthase activity (EC 6.3.2.17)
Where:
  L-Glu = L-glutamate(1-)
  Tetrahydrofolate synthase. = any of PH01000017G2160, PH01000955G0520

Participating genes (2): PH01000017G2160, PH01000955G0520

These steps make up the pathway: Folate polyglutamylation II
Plant Reactome R-PED-1119484; GO: tetrahydrofolylpolyglutamate biosynthetic process (GO:0046901)

Part of: Cofactor biosyntheses